Pathway: Valine, leucine and isoleucine biosynthesis - Salipaludibacillus sp. LMS25
KEGG pathway slms00290
Organism: Salipaludibacillus sp. LMS25 (Prokaryotes > Bacteria > Bacilli > Salipaludibacillus)
The steps and any description are KEGG's general ones. This genome's genes are matched to them by orthology.
Class: Metabolism > Amino acid metabolism

Valine/isoleucine biosynthesis, pyruvate => valine / 2-oxobutanoate => isoleucine (module M00019, complete in this genome)
1. Pyruvate => (S)-2-Acetolactate. (S)-2-Acetolactate + CO2 <=> 2 Pyruvate (R00226, EC 2.2.1.6). Catalysed by acetolactate synthase I/II/III large subunit: ilvB (MM221_16550); acetolactate synthase I/III small subunit: ilvN (MM221_16545).
2. (S)-2-Acetolactate <=> 3-Hydroxy-3-methyl-2-oxobutanoic acid (R05071, EC 1.1.1.86). Catalysed by ketol-acid reductoisomerase: ilvC (MM221_16540).
3. 3-Hydroxy-3-methyl-2-oxobutanoic acid <=> (R)-2,3-Dihydroxy-3-methylbutanoate. (R)-2,3-Dihydroxy-3-methylbutanoate + NADP+ <=> 3-Hydroxy-3-methyl-2-oxobutanoic acid + NADPH + H+ (R04440, EC 1.1.1.86). Catalysed by ketol-acid reductoisomerase: ilvC.
- Alternative to steps 2-3: (S)-2-Acetolactate => (R)-2,3-Dihydroxy-3-methylbutanoate. (R)-2,3-Dihydroxy-3-methylbutanoate + NADP+ <=> (S)-2-Acetolactate + NADPH + H+ (R04439, EC 1.1.1.86). Catalysed by ketol-acid reductoisomerase: ilvC.
4. (R)-2,3-Dihydroxy-3-methylbutanoate => 3-Methyl-2-oxobutanoic acid. (R)-2,3-Dihydroxy-3-methylbutanoate <=> 3-Methyl-2-oxobutanoic acid + H2O (R04441, EC 4.2.1.9). Catalysed by dihydroxy-acid dehydratase: ilvD (MM221_04975).
5. 3-Methyl-2-oxobutanoic acid => L-Valine. L-Valine + 2-Oxoglutarate <=> 3-Methyl-2-oxobutanoic acid + L-Glutamate (R01214, EC 2.6.1.42). Catalysed by branched-chain amino acid aminotransferase: ilvE (MM221_16555), MM221_20045.
6. New starting compound: 2-Oxobutanoate => (S)-2-Aceto-2-hydroxybutanoate. Pyruvate + 2-Oxobutanoate <=> (S)-2-Aceto-2-hydroxybutanoate + CO2 (R08648, EC 2.2.1.6). Catalysed by acetolactate synthase I/II/III large subunit: ilvB; acetolactate synthase I/III small subunit: ilvN.
7. (S)-2-Aceto-2-hydroxybutanoate <=> (R)-3-Hydroxy-3-methyl-2-oxopentanoate (R05069, EC 1.1.1.86). Catalysed by ketol-acid reductoisomerase: ilvC.
8. (R)-3-Hydroxy-3-methyl-2-oxopentanoate <=> (R)-2,3-Dihydroxy-3-methylpentanoate. (R)-2,3-Dihydroxy-3-methylpentanoate + NADP+ <=> (R)-3-Hydroxy-3-methyl-2-oxopentanoate + NADPH + H+ (R05068, EC 1.1.1.86). Catalysed by ketol-acid reductoisomerase: ilvC.
9. (R)-2,3-Dihydroxy-3-methylpentanoate => (S)-3-Methyl-2-oxopentanoic acid. (R)-2,3-Dihydroxy-3-methylpentanoate <=> (S)-3-Methyl-2-oxopentanoic acid + H2O (R05070, EC 4.2.1.9). Catalysed by dihydroxy-acid dehydratase: ilvD.
10. (S)-3-Methyl-2-oxopentanoic acid => L-Isoleucine. L-Isoleucine + 2-Oxoglutarate <=> (S)-3-Methyl-2-oxopentanoic acid + L-Glutamate (R02199, EC 2.6.1.42). Catalysed by branched-chain amino acid aminotransferase: ilvE, MM221_20045.

Leucine biosynthesis, 2-oxoisovalerate => 2-oxoisocaproate (module M00432, complete in this genome)
1. 3-Methyl-2-oxobutanoic acid + Acetyl-CoA => alpha-Isopropylmalate. alpha-Isopropylmalate + CoA <=> Acetyl-CoA + 3-Methyl-2-oxobutanoic acid + H2O (R01213, EC 2.3.3.13). Catalysed by 2-isopropylmalate synthase: MM221_16535.
2. alpha-Isopropylmalate <=> (2R,3S)-3-Isopropylmalate. alpha-Isopropylmalate <=> 2-Isopropylmaleate + H2O (R03968, EC 4.2.1.33). Catalysed by 3-isopropylmalate/(R)-2-methylmalate dehydratase large subunit: leuC (MM221_16525); 3-isopropylmalate/(R)-2-methylmalate dehydratase small subunit: leuD (MM221_16520). Then: (2R,3S)-3-Isopropylmalate <=> 2-Isopropylmaleate + H2O (R04001, EC 4.2.1.33). Catalysed by 3-isopropylmalate/(R)-2-methylmalate dehydratase large subunit: leuC; 3-isopropylmalate/(R)-2-methylmalate dehydratase small subunit: leuD.
3. (2R,3S)-3-Isopropylmalate => 4-Methyl-2-oxopentanoate. (2R,3S)-3-Isopropylmalate + NAD+ <=> (2S)-2-Isopropyl-3-oxosuccinate + NADH + H+ (R04426, EC 1.1.1.85). Catalysed by 3-isopropylmalate dehydrogenase: leuB (MM221_16530). Then: 4-Methyl-2-oxopentanoate + CO2 <=> (2S)-2-Isopropyl-3-oxosuccinate (R01652). Non-enzymatic.

Isoleucine biosynthesis, pyruvate => 2-oxobutanoate (module M00535, partly present)
1. Pyruvate => (R)-2-Methylmalate. Reaction R07399. No gene is listed for this step.
2. (R)-2-Methylmalate => 2-Methylmaleate. (R)-2-Methylmalate <=> 2-Methylmaleate + H2O (R03896, EC 4.2.1.35). Catalysed by 3-isopropylmalate/(R)-2-methylmalate dehydratase large subunit: leuC; 3-isopropylmalate/(R)-2-methylmalate dehydratase small subunit: leuD.
3. 2-Methylmaleate => D-erythro-3-Methylmalate. 2-Methylmaleate + H2O <=> D-erythro-3-Methylmalate (R03898, EC 4.2.1.35). Catalysed by 3-isopropylmalate/(R)-2-methylmalate dehydratase large subunit: leuC; 3-isopropylmalate/(R)-2-methylmalate dehydratase small subunit: leuD.
4. D-erythro-3-Methylmalate => 2-Oxobutanoate. 2-Oxobutanoate + CO2 + NADH + H+ <=> D-erythro-3-Methylmalate + NAD+ (R00994, EC 1.1.1.85). Catalysed by 3-isopropylmalate dehydrogenase: leuB.

Further reactions
- L-Threonine => 2-Oxobutanoate. L-Threonine <=> 2-Oxobutanoate + Ammonia (R00996, EC 4.3.1.19). Catalysed by threonine dehydratase: ilvA (MM221_19935).
- 3-Methyl-2-oxobutanoic acid => L-Valine. L-Valine + H2O + NAD+ <=> 3-Methyl-2-oxobutanoic acid + Ammonia + NADH + H+ (R01434, EC 1.4.1.9). Catalysed by leucine dehydrogenase: bcd (MM221_18405).
- (S)-3-Methyl-2-oxopentanoic acid => L-Isoleucine. L-Isoleucine + NAD+ + H2O <=> (S)-3-Methyl-2-oxopentanoic acid + Ammonia + NADH + H+ (R02196, EC 1.4.1.9). Catalysed by leucine dehydrogenase: bcd.
- L-Leucine <=> 4-Methyl-2-oxopentanoate. L-Leucine + H2O + NAD+ <=> 4-Methyl-2-oxopentanoate + Ammonia + NADH + H+ (R01088, EC 1.4.1.9). Catalysed by leucine dehydrogenase: bcd.
- L-Leucine <=> 4-Methyl-2-oxopentanoate. L-Leucine + 2-Oxoglutarate <=> 4-Methyl-2-oxopentanoate + L-Glutamate (R01090, EC 2.6.1.42). Catalysed by branched-chain amino acid aminotransferase: ilvE, MM221_20045.

Modules complete in this genome
- Valine/isoleucine biosynthesis, pyruvate => valine / 2-oxobutanoate => isoleucine (M00019)
- Isoleucine biosynthesis, threonine => 2-oxobutanoate => isoleucine (M00570)
- Leucine biosynthesis, 2-oxoisovalerate => 2-oxoisocaproate (M00432)
